# Amino sugar and nucleotide sugar metabolism - Streptococcus zhangguiae
KEGG pathway szg00520
Organism: Streptococcus zhangguiae (Prokaryotes > Bacteria > Bacilli > Streptococcus)
The steps and any description are KEGG's general ones. This genome's genes are matched to them by orthology.
Only part of this genome's gene assignments is listed here.
Class: Metabolism > Glycan biosynthesis and metabolism

## UDP-MurNAc biosynthesis, Fru-6P => UDP-MurNAc (module M00995, complete in this genome)
1) D-Fructose 6-phosphate => D-Glucosamine 6-phosphate. L-Glutamine + D-Fructose 6-phosphate <=> L-Glutamate + D-Glucosamine 6-phosphate (R00768, EC 2.6.1.16). Catalysed by glutamine---fructose-6-phosphate transaminase (isomerizing): glmS (J5M87_05715).
2) D-Glucosamine 6-phosphate <=> alpha-D-Glucosamine 1-phosphate. Reaction R02060.
3) alpha-D-Glucosamine 1-phosphate => N-Acetyl-alpha-D-glucosamine 1-phosphate. Acetyl-CoA + alpha-D-Glucosamine 1-phosphate <=> CoA + N-Acetyl-alpha-D-glucosamine 1-phosphate (R05332, EC 2.3.1.157). Catalysed by bifunctional UDP-N-acetylglucosamine pyrophosphorylase / glucosamine-1-phosphate N-acetyltransferase: glmU (J5M87_03090).
4) N-Acetyl-alpha-D-glucosamine 1-phosphate => UDP-N-acetyl-alpha-D-glucosamine. UTP + N-Acetyl-alpha-D-glucosamine 1-phosphate <=> Diphosphate + UDP-N-acetyl-alpha-D-glucosamine (R00416, EC 2.7.7.23). Catalysed by bifunctional UDP-N-acetylglucosamine pyrophosphorylase / glucosamine-1-phosphate N-acetyltransferase: glmU.
5) UDP-N-acetyl-alpha-D-glucosamine => UDP-N-acetyl-3-(1-carboxyvinyl)-D-glucosamine. Reaction R00660.
6) UDP-N-acetyl-3-(1-carboxyvinyl)-D-glucosamine => UDP-N-acetylmuramate. UDP-N-acetylmuramate + NAD+ <=> UDP-N-acetyl-3-(1-carboxyvinyl)-D-glucosamine + NADH + H+ (R03191, EC 1.3.1.98). Catalysed by UDP-N-acetylmuramate dehydrogenase: murB (J5M87_04675). Alternatively: UDP-N-acetylmuramate + NADP+ <=> UDP-N-acetyl-3-(1-carboxyvinyl)-D-glucosamine + NADPH + H+ (R03192, EC 1.3.1.98). Catalysed by UDP-N-acetylmuramate dehydrogenase: murB.

## Further reactions
D-Glucose 1-phosphate <=> UDP-glucose. UTP + D-Glucose 1-phosphate <=> Diphosphate + UDP-glucose (R00289, EC 2.7.7.9). Catalysed by UTP--glucose-1-phosphate uridylyltransferase: galU (J5M87_09175).
D-Fructose 6-phosphate <=> D-Mannose 6-phosphate. D-Mannose 6-phosphate <=> D-Fructose 6-phosphate (R00772, EC 5.3.1.8). Catalysed by mannose-6-phosphate isomerase: manA (J5M87_01505).
alpha-D-Galactose 1-phosphate <=> UDP-alpha-D-galactose. UDP-glucose + alpha-D-Galactose 1-phosphate <=> D-Glucose 1-phosphate + UDP-alpha-D-galactose (R00955, EC 2.7.7.12). Catalysed by UDPglucose--hexose-1-phosphate uridylyltransferase: galT (J5M87_08075).
UDP-glucose <=> UDP-alpha-D-galactose (R00291, EC 5.1.3.2). Catalysed by UDP-glucose 4-epimerase: galE (J5M87_05850).
N-Acetyl-D-glucosamine 6-phosphate => D-Glucosamine 6-phosphate. N-Acetyl-D-glucosamine 6-phosphate + H2O <=> D-Glucosamine 6-phosphate + Acetate (R02059, EC 3.5.1.25). Catalysed by N-acetylglucosamine-6-phosphate deacetylase: nagA (J5M87_01525).
N-Acetylmuramic acid 6-phosphate <=> N-Acetyl-D-glucosamine 6-phosphate. (R)-Lactate + N-Acetyl-D-glucosamine 6-phosphate <=> N-Acetylmuramic acid 6-phosphate + H2O (R08555, EC 4.2.1.126). Catalysed by N-acetylmuramic acid 6-phosphate etherase: murQ (J5M87_07115).
D-Glucose 1-phosphate <=> ADP-glucose. ATP + D-Glucose 1-phosphate <=> Diphosphate + ADP-glucose (R00948, EC 2.7.7.27). Catalysed by glucose-1-phosphate adenylyltransferase: glgD (J5M87_04210), J5M87_04215.
D-Glucose 1-phosphate => dTDP-glucose. dTTP + D-Glucose 1-phosphate <=> Diphosphate + dTDP-glucose (R02328, EC 2.7.7.24). Catalysed by glucose-1-phosphate thymidylyltransferase: rfbA (J5M87_06595).
D-Mannose => D-Mannose 6-phosphate. Protein N(pi)-phospho-L-histidine + D-Mannose <=> Protein histidine + D-Mannose 6-phosphate (R02630, EC 2.7.1.191). Catalysed by mannose PTS system EIIA component: J5M87_02010; mannose PTS system EIIC component: J5M87_02000.

## Modules complete in this genome
UDP-Glc biosynthesis, Glc => UDP-Glc (M00549)
UDP-Gal biosynthesis, Gal => UDP-Gal (M00554)
UDP-GlcNAc biosynthesis, prokaryotes, Fru-6P => UDP-GlcNAc (M00909)
UDP-MurNAc biosynthesis, Fru-6P => UDP-MurNAc (M00995)
UDP-Galf biosynthesis, UDP-Glc => UDP-Galf (M01004)
